# Cell cycle organisation > organelle division > plastid division > peptidoglycan system > GlcNAc:UDP-N-acetylmuramic acid pentapeptide-PP-undecaprenol formation

Organism: Ananas comosus
Source: MapMan bin assignment (PLAZA 5.0)

Cell cycle organisation > organelle division > plastid division > peptidoglycan system > GlcNAc:UDP-N-acetylmuramic acid pentapeptide-PP-undecaprenol formation > enzyme MraY (2):
Aco000377, LOC109716941

Cell cycle organisation > organelle division > plastid division > peptidoglycan system > GlcNAc:UDP-N-acetylmuramic acid pentapeptide-PP-undecaprenol formation > enzyme MurG (1):
Aco018718

Identifier: 13.6.1.8.3
Parent bin: Cell cycle organisation > organelle division > plastid division > peptidoglycan system
Child terms with annotated genes: Cell cycle organisation > organelle division > plastid division > peptidoglycan system > GlcNAc:UDP-N-acetylmuramic acid pentapeptide-PP-undecaprenol formation > enzyme MraY (2); Cell cycle organisation > organelle division > plastid division > peptidoglycan system > GlcNAc:UDP-N-acetylmuramic acid pentapeptide-PP-undecaprenol formation > enzyme MurG (1)
